# amino acid metabolism > synthesis > serine-glycine-cysteine group > glycine > threonine aldolase 

Organism: Physcomitrium patens
Source: MapMan bin assignment (MapMan 3, cosmoss V1.6)

Genes assigned to this bin (1):
- Pp1s102_20V6.1

Identifier: 13.1.5.2.11
Parent bin: amino acid metabolism > synthesis > serine-glycine-cysteine group > glycine
